Lipoprotein biosynthesis (N-acyl transfer) in Streptomyces antnestii

Class: Protein modification. Proteins placed by automatic annotation (unreviewed entries).

Member: apolipoprotein N-acyltransferase (EC 2.3.1.269). Genes: lnt (EOT10_17715, A0A3S2VX84), lnt (EOT10_23375, A0A437PJX8)
  N-terminal S-1,2-diacyl-sn-glyceryl-L-cysteinyl-[lipoprotein] + a glycerophospholipid = N-acyl-S-1,2-diacyl-sn-glyceryl-L-cysteinyl-[lipoprotein] + a 2-acyl-sn-glycero-3-phospholipid + H(+) [RHEA:48228]
